Glyoxylate cycle in Planotetraspora thailandica

Class: Carbohydrate metabolism. Proteins placed by automatic annotation (unreviewed entries).

Sub-pathway: (S)-malate from isocitrate
Step 2 of 2: malate synthase (EC 2.3.3.9). Genes: aceB (Pth03_34170, A0A8J3V1E2)
  glyoxylate + acetyl-CoA + H2O = (S)-malate + CoA + H(+) [RHEA:18181]
